Pathway: Vitamin B6 metabolism - Advenella kashmirensis
KEGG pathway aka00750
Organism: Advenella kashmirensis (Prokaryotes > Bacteria > Betaproteobacteria > Advenella)
The steps and any description are KEGG's general ones. This genome's genes are matched to them by orthology.
Class: Metabolism > Metabolism of cofactors and vitamins

[Pyridoxal phosphate biosynthesis, erythrose-4P => pyridoxal-P (module M00124, partly present)]
1. D-Erythrose 4-phosphate <=> 4-Phospho-D-erythronate. Reaction R01825. No gene is listed for this step.
2. 4-Phospho-D-erythronate <=> 2-Oxo-3-hydroxy-4-phosphobutanoate. Reaction R04210. No gene is listed for this step.
3. 2-Oxo-3-hydroxy-4-phosphobutanoate <=> O-Phospho-4-hydroxy-L-threonine. O-Phospho-4-hydroxy-L-threonine + 2-Oxoglutarate <=> 2-Oxo-3-hydroxy-4-phosphobutanoate + L-Glutamate (R05085, EC 2.6.1.52). Catalysed by phosphoserine aminotransferase: TKWG_10560.
4. O-Phospho-4-hydroxy-L-threonine => 2-Amino-3-oxo-4-phosphonooxybutyrate. O-Phospho-4-hydroxy-L-threonine + NAD+ <=> 2-Amino-3-oxo-4-phosphonooxybutyrate + NADH + H+ (R05681, EC 1.1.1.262). Catalysed by 4-hydroxythreonine-4-phosphate dehydrogenase: TKWG_07990.
5. 2-Amino-3-oxo-4-phosphonooxybutyrate => 3-Amino-2-oxopropyl phosphate. 2-Amino-3-oxo-4-phosphonooxybutyrate <=> 3-Amino-2-oxopropyl phosphate + CO2 (R07406, EC 1.1.1.262). Catalysed by 4-hydroxythreonine-4-phosphate dehydrogenase: TKWG_07990.
6. 3-Amino-2-oxopropyl phosphate => Pyridoxine phosphate. 3-Amino-2-oxopropyl phosphate + 1-Deoxy-D-xylulose 5-phosphate <=> Pyridoxine phosphate + Orthophosphate + 2 H2O (R05838, EC 2.6.99.2). Catalysed by pyridoxine 5-phosphate synthase: TKWG_12100.
7. Pyridoxine phosphate => Pyridoxal phosphate. Pyridoxine phosphate + Oxygen <=> Hydrogen peroxide + Pyridoxal phosphate (R00278, EC 1.4.3.5). Catalysed by pyridoxamine 5'-phosphate oxidase: TKWG_07955.

[Further reactions]
  O-Phospho-4-hydroxy-L-threonine => 4-Hydroxy-L-threonine. O-Phospho-4-hydroxy-L-threonine + H2O <=> 4-Hydroxy-L-threonine + Orthophosphate (R05086, EC 4.2.3.1). Catalysed by threonine synthase: TKWG_15620.
  Pyridoxine <=> Pyridoxal. Pyridoxine + NADP+ <=> Pyridoxal + NADPH + H+ (R01708, EC 1.1.1.65). Catalysed by pyridoxine 4-dehydrogenase: TKWG_21950.
  Pyridoxal => Pyridoxal phosphate. ATP + Pyridoxal <=> ADP + Pyridoxal phosphate (R00174, EC 2.7.1.35). Catalysed by pyridoxine kinase: pdxK (TKWG_02275).
  Pyridoxine <=> Pyridoxal. Pyridoxine + Oxygen <=> Pyridoxal + Hydrogen peroxide (R01711, EC 1.4.3.5). Catalysed by pyridoxamine 5'-phosphate oxidase: TKWG_07955.
  Pyridoxine => Pyridoxine phosphate. ATP + Pyridoxine <=> ADP + Pyridoxine phosphate (R01909, EC 2.7.1.35). Catalysed by pyridoxine kinase: pdxK.
  Pyridoxamine phosphate => Pyridoxal phosphate. Pyridoxamine phosphate + H2O + Oxygen <=> Pyridoxal phosphate + Ammonia + Hydrogen peroxide (R00277, EC 1.4.3.5). Catalysed by pyridoxamine 5'-phosphate oxidase: TKWG_07955.
  Pyridoxamine <=> Pyridoxal. Pyridoxamine + H2O + Oxygen <=> Pyridoxal + Ammonia + Hydrogen peroxide (R01710, EC 1.4.3.5). Catalysed by pyridoxamine 5'-phosphate oxidase: TKWG_07955.
  Pyridoxamine => Pyridoxamine phosphate. ATP + Pyridoxamine <=> ADP + Pyridoxamine phosphate (R02493, EC 2.7.1.35). Catalysed by pyridoxine kinase: pdxK.
